A KEGG organism pathway
Organism: Candidatus Tyloplasma litorale (Prokaryotes > Bacteria > Mycoplasmatota > Tyloplasma)
Derived from the reference map by orthology, which does not show that the pathway is active here.
Only part of this genome's gene assignments is listed here.

[Genes]
* folA (TYPL_0870): dihydrofolate reductase [K00287; EC 1.5.1.3]
* thyA (TYPL_0860): thymidylate synthase [K00560; EC 2.1.1.45]
* glyA (TYPL_4940): glycine hydroxymethyltransferase [K00600; EC 2.1.2.1]

This pathway is Folate transport and metabolism - Candidatus Tyloplasma litorale.
KEGG pathway tll04981
Class: Organismal Systems > Digestive system
